A KEGG organism pathway
Organism: Ketobacter alkanivorans (Prokaryotes > Bacteria > other Gammaproteobacteria > Ketobacter)
Derived from the reference map by orthology, which does not show that the pathway is active here.

[Reactions]
  Propenoyl-CoA <=> 3-Hydroxypropionyl-CoA. 3-Hydroxypropionyl-CoA <=> Propenoyl-CoA + H2O (R03045, EC 4.2.1.17). Catalysed by 3-hydroxyacyl-CoA dehydrogenase / enoyl-CoA hydratase / 3-hydroxybutyryl-CoA epimerase: Kalk_19160; 3-hydroxyacyl-CoA dehydrogenase / enoyl-CoA hydratase / 3-hydroxybutyryl-CoA epimerase / enoyl-CoA isomerase: Kalk_03895.
  3-Oxopropanoate => Acetyl-CoA. 3-Oxopropanoate + CoA + NAD+ <=> Acetyl-CoA + CO2 + NADH + H+ (R00705, EC 1.2.1.18, 1.2.1.27). Catalysed by malonate-semialdehyde dehydrogenase (acetylating) / methylmalonate-semialdehyde dehydrogenase: mmsA (Kalk_04950).
  3-Oxopropanoate => Acetyl-CoA. 3-Oxopropanoate + CoA + NADP+ <=> Acetyl-CoA + CO2 + NADPH + H+ (R00706, EC 1.2.1.18). Catalysed by malonate-semialdehyde dehydrogenase (acetylating) / methylmalonate-semialdehyde dehydrogenase: mmsA.
  beta-Alanine => Pantothenate. ATP + (R)-Pantoate + beta-Alanine <=> AMP + Diphosphate + Pantothenate (R02473, EC 6.3.2.1). Catalysed by pantoate--beta-alanine ligase: Kalk_16085.
  L-Aspartate => beta-Alanine. L-Aspartate <=> beta-Alanine + CO2 (R00489, EC 4.1.1.15). Catalysed by glutamate decarboxylase: Kalk_10620.
  3-Aminopropanal => beta-Alanine. 3-Aminopropanal + NAD+ + H2O <=> beta-Alanine + NADH + H+ (R00904, EC 1.2.1.3). Catalysed by aldehyde dehydrogenase (NAD+): Kalk_16740.
  4-Aminobutyraldehyde => 4-Aminobutanoate. 4-Aminobutyraldehyde + NAD+ + H2O <=> 4-Aminobutanoate + NADH + H+ (R02549, EC 1.2.1.3). Catalysed by aldehyde dehydrogenase (NAD+): Kalk_16740.

[Compounds on the reference map, across all species]
Acetyl-CoA; L-Aspartate; Malonyl-CoA; beta-Alanine; Propanoyl-CoA; Uracil; L-Histidine; 3-Oxopropanoate; Spermidine; 4-Aminobutanoate; Malonate; Carnosine; 5,6-Dihydrouracil; 4-Aminobutyraldehyde; Spermine; Propynoate; Pantothenate; Propenoyl-CoA; 1,3-Diaminopropane; 3-Hydroxypropanoate; N-Acetyl-beta-alanine; beta-Alanyl-N(pi)-methyl-L-histidine; beta-Alanyl-CoA; 3-Ureidopropionate; D-4'-Phosphopantothenate; Quinolinate; beta-Alanyl-L-arginine; beta-Alanyl-L-lysine; 3-Aminopropanal; 3-Hydroxypropionyl-CoA; beta-Nitropropanoate; 3-Aminopropiononitrile

Name of this pathway: beta-Alanine metabolism - Ketobacter alkanivorans
KEGG pathway kak00410
Class: Metabolism > Metabolism of other amino acids

[Related pathways]
  Fatty acid biosynthesis; Pyrimidine metabolism; Alanine, aspartate and glutamate metabolism; Arginine and proline metabolism; Cyanoamino acid metabolism; Propanoate metabolism; Pantothenate and CoA biosynthesis
